FMN biosynthesis in Anaerobutyricum hallii

Class: Cofactor biosynthesis. Proteins placed by automatic annotation (unreviewed entries).

Sub-pathway: FMN from riboflavin (ATP route)
Step 1 of 1: riboflavin kinase (EC 2.7.1.26); FAD synthase (EC 2.7.7.2). Genes: EHLA_1111 (A0A285PQE8), DW833_04425 (A0A374NVA2)
  riboflavin + ATP = FMN + ADP + H(+) [RHEA:14357]
  FMN + ATP + H(+) = FAD + diphosphate [RHEA:17237]
